proanthocyanidins biosynthesis from flavanols

Organism: Zea mays B73
Source: MaizeGDB_E2P2_B73 E2P2 pathway table (computationally predicted pathway/genome database)

Identifier: PWY-641
Pathway class: Proanthocyanidin Biosynthesis
Linked pathways: an anthocyanidin -> anthocyanin biosynthesis; (2R,3S,4S)-leucocyanidin -> leucopelargonidin and leucocyanidin biosynthesis; (2R,3S,4S)-leucopelargonidin -> leucopelargonidin and leucocyanidin biosynthesis
Evidence in the reference record: experimental
References: PMID 12376625, 12368498, 11549766, 11283341

Summary (from the reference record of this pathway):
Proanthocyanin biosynthesis occurs in Arabidopsis mainly in the seed coat. Proanthocyanidin is a condensed tannin, or polymeric flavonol.

Reactions in order:
1. a (2R,3S,4S)-leucoanthocyanidin + 2-oxoglutarate + dioxygen + H+ => an anthocyanidin with a 3-hydroxy group + succinate + CO2 + 2 H2O (EC 1.14.11.19; RXN-17677)
   no enzyme is linked to this step in the database
2. an anthocyanidin with a 3-hydroxy group + 2 NAD(P)H + H+ => a (2R,3R)-flavan-3-ol + 2 NAD(P)+ (EC 1.3.1.77; RXN-10693)
   enzyme: anthocyanidin reductase [(2R,3R)-flavan-3-ol-forming], encoded by Zm00001eb326840
3. a (2R,3R)-flavan-3-ol + UDP-α-D-glucose => a (2R,3R)-flavan-3-ol-3'-O-glucoside + UDP + H+ (EC 2.4.1; RXN-17698)
   no enzyme is linked to this step in the database
4. a (2R,3S,4S)-leucoanthocyanidin + NADPH + H+ => a (2R,3S)-flavan-3-ol + NADP+ + H2O (EC 1.17.1.3; RXN-10692)
   no enzyme is linked to this step in the database
5. a (2R,3S)-flavan-3-ol + UDP-α-D-glucose => a (2R,3S)-flavan-3-ol-3'-O-glucoside + UDP + H+ (EC 2.4.1; RXN-17699)
   no enzyme is linked to this step in the database
6. a (2R,3R)-flavan-3-ol-3'-O-glucoside + a (2R,3S)-flavan-3-ol-3'-O-glucoside + dioxygen => a proanthocyanidin + 2 H2O + 2 β-D-glucopyranose (RXN-10691)
   no enzyme is linked to this step in the database
   follows step 3

Genes (1): Zm00001eb326840
